Aradu.DX46F targets
Arachis duranensis, PlantRegMap

Method: promoter motif matches that lie in conserved elements or pass the FunTFBS conservation filter

Targets with a functional binding site (FunTFBS) (7):
Aradu.DNJ9W Aradu.B3YY0 Aradu.5H67C Aradu.7F8P0 Aradu.00EZV Aradu.GQ9NY Aradu.DZ16T

Targets with a motif in a conserved element (75):
Aradu.06XCL, Aradu.0BT33, Aradu.0Z8XN, Aradu.10YFJ, Aradu.13SBF, Aradu.2JQ32, Aradu.30QV4, Aradu.3300Y, Aradu.39DV1, Aradu.3DX1E, Aradu.40I5I, Aradu.4H615, Aradu.4PC58, Aradu.4YQ11, Aradu.5H3U4, Aradu.5N08M, Aradu.5N5X7, Aradu.5R9X5, Aradu.63WZG, Aradu.65XUA, Aradu.690FP, Aradu.6IH9U, Aradu.743RI, Aradu.7C6M7, Aradu.7FE3R,
Aradu.7X3H5, Aradu.83KXV, Aradu.8Q9T1, Aradu.8Z08H, Aradu.901R7, Aradu.95YEZ, Aradu.9VK1A, Aradu.A67CC, Aradu.A7GFW, Aradu.ADC4D, Aradu.AI2M5, Aradu.AW1PY, Aradu.AW4VB, Aradu.BDH44, Aradu.BGW9K, Aradu.CA0F7, Aradu.D4AL4, Aradu.E5ATX, Aradu.ES511, Aradu.FHT7B, Aradu.FW1J1, Aradu.G9DQQ, Aradu.G9UB3, Aradu.GNV5R, Aradu.GVK5Y,
Aradu.H1HIG, Aradu.H92LC, Aradu.HA8V3, Aradu.I4XFR, Aradu.JJ61J, Aradu.KGX2I, Aradu.KM9ZA, Aradu.L72JH, Aradu.LSQ2N, Aradu.M3Z2R, Aradu.M594W, Aradu.MVM9Y, Aradu.PP86Q, Aradu.Q20L5, Aradu.Q2AQJ, Aradu.T46DH, Aradu.U9EHP, Aradu.V1SVR, Aradu.VM6WK, Aradu.W06MF, Aradu.X1TYZ, Aradu.XE2QL, Aradu.Y0EGA, Aradu.Y55NJ, Aradu.YX0HY
